Organism: Rattus norvegicus (translated from human by orthology)

Regulation collected from pathway and interaction resources:
A0A0G2JSI8 regulates transcription of [this gene product] [HTRIdb; PMID 20610535]
Foxp3 regulates transcription of [this gene product] [HTRIdb; PMID 20554955]
Mecp2 (Methyl-CpG-binding protein 2) represses transcription of [this gene product] [SIGNOR; PMID 18511691]
Binding partners, no direction known: Atn1 [Lit-BM-17, SPIKE; PMID 16713569]; Atxn1 [Lit-BM-17, SPIKE; PMID 16713569]; Dazap2 [HuRI, IntAct; PMID 24722188, 32296183]; Fam168a [HuRI, IntAct; PMID 24722188, 32296183]; Maged1 [Lit-BM-17, SPIKE; PMID 16713569, 24722188]; Numbl [Lit-BM-17, SPIKE; PMID 16713569]; Plekha5 [Lit-BM-17, SPIKE; PMID 16713569]; Psmf1 [Lit-BM-17, SPIKE; PMID 16713569]; Qki [Lit-BM-17, SPIKE; PMID 16713569]; Rbfox2 [Lit-BM-17, SPIKE; PMID 16713569]; Rbpms [HuRI, IntAct; PMID 24722188, 32296183]; Rhoxf9 [Lit-BM-17, SPIKE; PMID 16713569, 24722188]; Rhoxf9l1 [Lit-BM-17, SPIKE; PMID 16713569, 24722188]

Target: A0A8I5ZL88
Identifier: A0A8I5ZL88